N-acetylmuramate degradation in Pseudidiomarina insulisalsae

Class: Amino-sugar metabolism. Proteins placed by automatic annotation (unreviewed entries).

Member: N-acetylmuramic acid 6-phosphate etherase (EC 4.2.1.126). Genes: murQ (CWI71_02320, A0A432YPS9)
  N-acetyl-D-muramate 6-phosphate + H2O = N-acetyl-D-glucosamine 6-phosphate + (R)-lactate [RHEA:26410]
